Pathway: Aminoacyl-tRNA biosynthesis - Fusobacterium polymorphum
KEGG pathway fpol00970
Organism: Fusobacterium polymorphum (Prokaryotes > Bacteria > Fusobacteriota > Fusobacterium)
Genes are placed on KEGG's reference pathway by orthology. The organism may not use every step.
Class: Genetic Information Processing > Translation

[Reactions]
- L-Tyrosine => L-Tyrosyl-tRNA(Tyr). ATP + L-Tyrosine + tRNA(Tyr) <=> AMP + Diphosphate + L-Tyrosyl-tRNA(Tyr) (R02918, EC 6.1.1.1). Catalysed by tyrosyl-tRNA synthetase: tyrS (ERS445057_02303).
- L-Alanine => L-Alanyl-tRNA. ATP + L-Alanine + tRNA(Ala) <=> AMP + Diphosphate + L-Alanyl-tRNA (R03038, EC 6.1.1.7). Catalysed by alanyl-tRNA synthetase: alaS_1 (ERS445057_01546), alaS_2 (ERS445057_01774).
- L-Arginine => L-Arginyl-tRNA(Arg). ATP + L-Arginine + tRNA(Arg) <=> AMP + Diphosphate + L-Arginyl-tRNA(Arg) (R03646, EC 6.1.1.19). Catalysed by arginyl-tRNA synthetase: argS (ERS445057_01791).
- L-Asparagine => L-Asparaginyl-tRNA(Asn). ATP + L-Asparagine + tRNA(Asn) <=> AMP + Diphosphate + L-Asparaginyl-tRNA(Asn) (R03648, EC 6.1.1.22). Catalysed by asparaginyl-tRNA synthetase: asnS (ERS445057_02352).
- L-Asparaginyl-tRNA(Asn) => L-Aspartyl-tRNA(Asn). L-Asparaginyl-tRNA(Asn) + L-Glutamate + Orthophosphate + ADP <=> L-Aspartyl-tRNA(Asn) + L-Glutamine + ATP + H2O (R04212, EC 6.3.5.6). Catalysed by aspartyl-tRNA(Asn)/glutamyl-tRNA(Gln) amidotransferase subunit A: gatA (ERS445057_01463); aspartyl-tRNA(Asn)/glutamyl-tRNA(Gln) amidotransferase subunit B: gatB (ERS445057_01464); aspartyl-tRNA(Asn)/glutamyl-tRNA(Gln) amidotransferase subunit C: gatC (ERS445057_01462).
- L-Cysteine => L-Cysteinyl-tRNA(Cys). ATP + L-Cysteine + tRNA(Cys) <=> AMP + Diphosphate + L-Cysteinyl-tRNA(Cys) (R03650, EC 6.1.1.16). Catalysed by cysteinyl-tRNA synthetase: cysS (ERS445057_02174); cysteinyl-tRNA synthetase, unknown class: ERS445057_01798.
- Glutaminyl-tRNA => L-Glutamyl-tRNA(Gln). Glutaminyl-tRNA + L-Glutamate + Orthophosphate + ADP <=> L-Glutamyl-tRNA(Gln) + L-Glutamine + ATP + H2O (R03905, EC 6.3.5.7). Catalysed by aspartyl-tRNA(Asn)/glutamyl-tRNA(Gln) amidotransferase subunit A: gatA; aspartyl-tRNA(Asn)/glutamyl-tRNA(Gln) amidotransferase subunit B: gatB; aspartyl-tRNA(Asn)/glutamyl-tRNA(Gln) amidotransferase subunit C: gatC.
- Glycine => Glycyl-tRNA(Gly). ATP + Glycine + tRNA(Gly) <=> AMP + Diphosphate + Glycyl-tRNA(Gly) (R03654, EC 6.1.1.14). Catalysed by glycyl-tRNA synthetase alpha chain: glyQ (ERS445057_02278); glycyl-tRNA synthetase beta chain: glyS (ERS445057_02277).
- L-Histidine => L-Histidyl-tRNA(His). ATP + L-Histidine + tRNA(His) <=> AMP + Diphosphate + L-Histidyl-tRNA(His) (R03655, EC 6.1.1.21). Catalysed by histidyl-tRNA synthetase: hisS (ERS445057_00739).
- L-Isoleucine => L-Isoleucyl-tRNA(Ile). ATP + L-Isoleucine + tRNA(Ile) <=> AMP + Diphosphate + L-Isoleucyl-tRNA(Ile) (R03656, EC 6.1.1.5). Catalysed by isoleucyl-tRNA synthetase: ileS (ERS445057_02280).
- L-Leucine => L-Leucyl-tRNA. ATP + L-Leucine + tRNA(Leu) <=> AMP + Diphosphate + L-Leucyl-tRNA (R03657, EC 6.1.1.4). Catalysed by leucyl-tRNA synthetase: leuS (ERS445057_02128).
- L-Lysine => L-Lysyl-tRNA. ATP + L-Lysine + tRNA(Lys) <=> AMP + Diphosphate + L-Lysyl-tRNA (R03658, EC 6.1.1.6). Catalysed by lysyl-tRNA synthetase, class II: lysS (ERS445057_01829).
- L-Methionine => L-Methionyl-tRNA. ATP + L-Methionine + tRNA(Met) <=> AMP + Diphosphate + L-Methionyl-tRNA (R03659, EC 6.1.1.10). Catalysed by methionyl-tRNA synthetase: metG (ERS445057_00920).
- L-Methionyl-tRNA + 10-Formyltetrahydrofolate <=> Tetrahydrofolate + N-Formylmethionyl-tRNA (R03940, EC 2.1.2.9). Catalysed by methionyl-tRNA formyltransferase: fmt (ERS445057_02105).
- L-Phenylalanine => L-Phenylalanyl-tRNA(Phe). ATP + L-Phenylalanine + tRNA(Phe) <=> AMP + Diphosphate + L-Phenylalanyl-tRNA(Phe) (R03660, EC 6.1.1.20). Catalysed by phenylalanyl-tRNA synthetase alpha chain: pheS (ERS445057_00008); phenylalanyl-tRNA synthetase beta chain: pheT (ERS445057_00009).
- L-Proline => L-Prolyl-tRNA(Pro). ATP + L-Proline + tRNA(Pro) <=> AMP + Diphosphate + L-Prolyl-tRNA(Pro) (R03661, EC 6.1.1.15). Catalysed by prolyl-tRNA synthetase: proS_1 (ERS445057_00400).
- L-Serine => L-Seryl-tRNA(Ser). ATP + L-Serine + tRNA(Ser) <=> AMP + Diphosphate + L-Seryl-tRNA(Ser) (R03662, EC 6.1.1.11). Catalysed by seryl-tRNA synthetase: serS (ERS445057_00203).
- L-Threonine => L-Threonyl-tRNA(Thr). ATP + L-Threonine + tRNA(Thr) <=> AMP + Diphosphate + L-Threonyl-tRNA(Thr) (R03663, EC 6.1.1.3). Catalysed by threonyl-tRNA synthetase: thrS (ERS445057_01650).
- L-Tryptophan => L-Tryptophanyl-tRNA(Trp). ATP + L-Tryptophan + tRNA(Trp) <=> AMP + Diphosphate + L-Tryptophanyl-tRNA(Trp) (R03664, EC 6.1.1.2). Catalysed by tryptophanyl-tRNA synthetase: trpS (ERS445057_01938).
- L-Valine => L-Valyl-tRNA(Val). ATP + L-Valine + tRNA(Val) <=> AMP + Diphosphate + L-Valyl-tRNA(Val) (R03665, EC 6.1.1.9). Catalysed by valyl-tRNA synthetase: valS (ERS445057_00113).
- L-Aspartate => L-Aspartyl-tRNA(Asp). tRNA(Asp) + L-Aspartate + ATP <=> L-Aspartyl-tRNA(Asp) + Diphosphate + AMP (R05577, EC 6.1.1.12). Catalysed by aspartyl-tRNA synthetase: aspS (ERS445057_00740).
- L-Glutamate => L-Glutamyl-tRNA(Glu). tRNA(Glu) + L-Glutamate + ATP <=> L-Glutamyl-tRNA(Glu) + Diphosphate + AMP (R05578, EC 6.1.1.17). Catalysed by glutamyl-tRNA synthetase: gltX (ERS445057_01940).
- L-Serine => L-Seryl-tRNA(Sec). ATP + L-Serine + tRNA(Sec) <=> AMP + Diphosphate + L-Seryl-tRNA(Sec) (R08218, EC 6.1.1.11). Catalysed by seryl-tRNA synthetase: serS.

[Other genes on the map]
- ERS445057_00285: tRNA-Gly [K14225]
- ERS445057_00211: tRNA-Tyr [K14236]
